A KEGG organism pathway
Organism: Torulaspora delbrueckii (Eukaryotes > Fungi > Ascomycetes > Saccharomycetes)
The steps and any description are KEGG's general ones. This genome's genes are matched to them by orthology.

Reactions
- L-Tyrosine <=> 3-(4-Hydroxyphenyl)pyruvate. L-Tyrosine + 2-Oxoglutarate <=> 3-(4-Hydroxyphenyl)pyruvate + L-Glutamate (R00734, EC 2.6.1.1, 2.6.1.5, 2.6.1.57, 2.6.1.9). Catalysed by histidinol-phosphate aminotransferase: TDEL0C04090 (TDEL_0C04090); aromatic amino acid aminotransferase I / 2-aminoadipate transaminase: TDEL0D05790 (TDEL_0D05790); aromatic amino acid aminotransferase II: TDEL0F00900 (TDEL_0F00900); aspartate aminotransferase, cytoplasmic: TDEL0A01940 (TDEL_0A01940); aspartate aminotransferase, mitochondrial: TDEL0A02510 (TDEL_0A02510).
- 3-Fumarylpyruvate => Pyruvate + Fumarate. 3-Fumarylpyruvate + H2O <=> Fumarate + Pyruvate (R01085, EC 3.7.1.5). Catalysed by acylpyruvate hydrolase: TDEL0F00730 (TDEL_0F00730).
- L-Tyrosine <=> 3-(4-Hydroxyphenyl)pyruvate. L-Tyrosine + Pyruvate <=> 3-(4-Hydroxyphenyl)pyruvate + L-Alanine (R09254, EC 2.6.1.58). Catalysed by aromatic amino acid aminotransferase II: TDEL0F00900.
- Succinate semialdehyde => Succinate. Succinate semialdehyde + NAD+ + H2O <=> Succinate + NADH + H+ (R00713, EC 1.2.1.16). Catalysed by succinate-semialdehyde dehydrogenase / glutarate-semialdehyde dehydrogenase: TDEL0B04420 (TDEL_0B04420), TDEL0D04230 (TDEL_0D04230).
- Succinate semialdehyde => Succinate. Succinate semialdehyde + NADP+ + H2O <=> Succinate + NADPH + H+ (R00714, EC 1.2.1.16, 1.2.1.79). Catalysed by succinate-semialdehyde dehydrogenase / glutarate-semialdehyde dehydrogenase: TDEL0B04420, TDEL0D04230.
- 3,4-Dihydroxyphenylethyleneglycol <=> 3,4-Dihydroxymandelaldehyde. 3,4-Dihydroxyphenylethyleneglycol + NAD+ <=> 3,4-Dihydroxymandelaldehyde + NADH + H+ (R04880, EC 1.1.1.1). Catalysed by S-(hydroxymethyl)glutathione dehydrogenase / alcohol dehydrogenase: TDEL0C01980 (TDEL_0C01980); alcohol dehydrogenase, propanol-preferring: TDEL0D05050 (TDEL_0D05050), TDEL0F03190 (TDEL_0F03190), TDEL0A02560 (TDEL_0A02560); alcohol dehydrogenase: TDEL0G04790 (TDEL_0G04790).

Name of this pathway: Tyrosine metabolism - Torulaspora delbrueckii
KEGG pathway tdl00350
Class: Metabolism > Amino acid metabolism
